One subsystem of EMBL GEMs Halobacteroides halobius DSM 5150, a genome-scale metabolic model of Halobacteroides halobius DSM 5150: 4 reactions and 4 genes.
The model file names no subsystems; reactions are grouped by the subsystem or pathway that their identifiers have in BiGG, VMH, KEGG or MetaCyc, so a group may be only a fragment of its pathway.

- H2O + Lactose-6-phosphate => D-Glucose + D-Galactose 6-phosphate in the cytosol. 6-phospho-beta-galactosidase, encoded by WP_015325995.1.
- D-Galactose 6-phosphate <=> D-Tagatose 6-phosphate in the cytosol. Galactose-6-phosphate isomerase, no gene assigned.
- Alpha-D-Galactose 1-phosphate + H+ + UTP <=> Diphosphate + UDPgalactose in the cytosol. Galactose 1 phosphate uridylyltransferase (EC 2.7.7.64), encoded by WP_015327001.1 or WP_015327454.1.
- H2O + Raffinose => D-Galactose + Sucrose in the cytosol. Raffinose galactohydrolase (EC 3.2.1.22), encoded by WP_015328101.1.

Genes: WP_015325995.1, WP_015327001.1, WP_015327454.1, WP_015328101.1

Subsystem: Galactose metabolism